Pathway: Nitrogen metabolism - Neisseria zalophi
KEGG pathway nzl00910
Organism: Neisseria zalophi (Prokaryotes > Bacteria > Betaproteobacteria > Neisseria)
Genes are placed on KEGG's reference pathway by orthology. The organism may not use every step.
Only part of this genome's gene assignments is listed here.
Class: Metabolism > Energy metabolism

[Denitrification, nitrate => nitrogen (module M00529, partly present)]
1) Nitrate <=> Nitrite. Nitrite + Acceptor + H2O <=> Nitrate + Reduced acceptor (R00798, EC 1.7.99.-). Catalysed by nitrate reductase / nitrite oxidoreductase, alpha subunit: D0T92_08780; nitrate reductase / nitrite oxidoreductase, beta subunit: narH (D0T92_06545); nitrate reductase gamma subunit: narI (D0T92_06555).
2) Nitrite => Nitric oxide. Nitric oxide + H2O + Ferricytochrome c <=> Nitrite + Ferrocytochrome c + H+ (R00783, EC 1.7.2.1). Catalysed by nitrite reductase (NO-forming): nirK (D0T92_05695). Alternatively: Nitric oxide + H2O + Oxidized azurin <=> Nitrite + Reduced azurin + H+ (R00785, EC 1.7.2.1). Catalysed by nitrite reductase (NO-forming): nirK.
3) Nitric oxide => Nitrous oxide. 2 Nitric oxide + 2 Ferrocytochrome c + 2 H+ <=> Nitrous oxide + 2 Ferricytochrome c + H2O (R00294, EC 1.7.2.5). Catalysed by nitric oxide reductase subunit B: D0T92_05690.
4) Nitrous oxide => Nitrogen. Reaction R02804.

[Further reactions]
* Nitrate => Nitrite. Nitrate + Hydroquinone <=> Nitrite + Quinone + H2O (R09497, EC 1.7.5.1). Catalysed by nitrate reductase / nitrite oxidoreductase, alpha subunit: D0T92_08780; nitrate reductase / nitrite oxidoreductase, beta subunit: narH; nitrate reductase gamma subunit: narI.
* Ammonia => L-Glutamine. ATP + L-Glutamate + Ammonia <=> ADP + Orthophosphate + L-Glutamine (R00253, EC 6.3.1.2). Catalysed by glutamine synthetase: glnA (D0T92_03950).
* L-Glutamate <=> Ammonia. L-Glutamate + NADP+ + H2O <=> 2-Oxoglutarate + Ammonia + NADPH + H+ (R00248, EC 1.4.1.13, 1.4.1.4). Catalysed by glutamate dehydrogenase (NADP+): D0T92_00010; glutamate synthase (NADPH) large chain: D0T92_03940; glutamate synthase (NADPH) small chain: D0T92_03945.
* L-Glutamine => L-Glutamate. 2 L-Glutamate + NADP+ <=> L-Glutamine + 2-Oxoglutarate + NADPH + H+ (R00114, EC 1.4.1.13). Catalysed by glutamate synthase (NADPH) large chain: D0T92_03940; glutamate synthase (NADPH) small chain: D0T92_03945.
* CO2 => HCO3-. HCO3- + H+ <=> CO2 + H2O (R10092, EC 4.2.1.1). Catalysed by carbonic anhydrase: D0T92_02050.
* 2-Nitropropane => Nitrite. Ethylnitronate + Oxygen + Reduced FMN <=> Acetaldehyde + Nitrite + FMN + H2O (R00025, EC 1.13.12.16). Catalysed by nitronate monooxygenase: D0T92_05805, D0T92_10595.

[Other genes on the map]
* D0T92_05815: NarK/NasA family nitrate transporter [K02575]
